# Cellular respiration

Organism: Lolium perenne
Source: MapMan bin assignment (PLAZA 5.0)

Cellular respiration > glycolysis (27):
- V3.Lp_chr7_0.1G2548
- V3.Lp_chr6_0G14510
- V3.Lp_chr1_0G3144
- V3.Lp_chr7_0.1G7170
- V3.Lp_chr1_0G5202
- V3.Lp_chr6_0G4892
- V3.Lp_chr1_0G5804
- V3.Lp_chr7_0.1G8312
- V3.Lp_chr3_0G3812
- V3.Lp_chr3_0G19948
- V3.Lp_chr1_0G17824
- V3.Lp_chr2_0G1142
- V3.Lp_chr4_0G22630
- V3.Lp_chr4_0G21404
- V3.Lp_chr7_0.1G10152
- V3.Lp_chr3_0G17410
- V3.Lp_chr7_0.1G7622
- V3.Lp_chr6_0G7868
- V3.Lp_chr5_0G16612
- V3.Lp_chr3_0G22048
- V3.Lp_chr7_0.1G5380
- V3.Lp_chr4_0G1746
- V3.Lp_chr7_0.1G984
- V3.Lp_chr3_0G8394
- V3.Lp_chr7_0.1G3174
- V3.Lp_chr2_0G24462
- V3.Lp_chr2_0G11660

Cellular respiration > pyruvate oxidation (10):
V3.Lp_chr1_0G4382 V3.Lp_chr2_0G4004 V3.Lp_chr3_0G11566 V3.Lp_chr4_0G18636 V3.Lp_chr6_0G15640 V3.Lp_chr6_0G654 V3.Lp_chr7_0.1G1158 V3.Lp_chr7_0.1G2544 V3.Lp_chr7_0.1G6582 V3.Lp_chr7_0.1G96

Cellular respiration > tricarboxylic acid cycle (35):
- V3.Lp_chr2_0G16578
- V3.Lp_chr2_0G738
- V3.Lp_chr3_0G23406
- V3.Lp_chr6_0G6128
- V3.Lp_chr5_0G11946
- V3.Lp_chr7_0.1G564
- V3.Lp_chr6_0G10926
- V3.Lp_chr3_0G20012
- V3.Lp_chr5_0G12190
- V3.Lp_chr4_0G9514
- V3.Lp_chr6_0G12072
- V3.Lp_chr2_0G15864
- V3.Lp_chr4_0G9616
- V3.Lp_chr4_0G20846
- V3.Lp_chr4_0G12616
- V3.Lp_chr2_0G7764
- V3.Lp_chr3_0G11566
- V3.Lp_chr7_0.1G3082
- V3.Lp_chr2_0G1636
- V3.Lp_chr7_0.1G360
- V3.Lp_chr2_0G5026
- V3.Lp_chr6_0G2946
- V3.Lp_chr4_0G4556
- V3.Lp_chr1_0G13644
- V3.Lp_chr2_0G5402
- V3.Lp_chr2_0G8762
- V3.Lp_chr1_0G18986
- V3.Lp_chr7_0.1G7154
- V3.Lp_chr2_0G8374
- V3.Lp_chr2_0G16576
- V3.Lp_chr1_0G4382
- V3.Lp_chr2_0G14844
- V3.Lp_chr3_0G13948
- V3.Lp_chr4_0G17462
- V3.Lp_chr2_0G6154

Cellular respiration > oxidative phosphorylation (101):
- V3.Lp_chr4_0G21784
- V3.Lp_chr7_0.1G10290
- V3.Lp_chr7_0.1G10284
- V3.Lp_chr7_0.1G4552
- V3.Lp_chr1_0G10070
- V3.Lp_chr6_0G14042
- V3.Lp_chr7_0.1G12398
- V3.Lp_chr1_0G17988
- V3.Lp_chr3_0G19250
- V3.Lp_chr1_0G10640
- V3.Lp_chr3_0G25498
- V3.Lp_chr3_0G15736
- V3.Lp_chr1_0G17316
- V3.Lp_chr3_0G1948
- V3.Lp_chr2_0G3824
- V3.Lp_chr4_0G6900
- V3.Lp_chr3_0G16688
- V3.Lp_chr7_0.1G1416
- V3.Lp_chr6_0G9744
- V3.Lp_chr4_0G1360
- V3.Lp_chr2_0G15044
- V3.Lp_chr6_0G7938
- V3.Lp_chr5_0G18884
- V3.Lp_chr7_0.1G3618
- V3.Lp_chr7_0.1G5060
- V3.Lp_chr2_0G3360
- V3.Lp_chr3_0G13050
- V3.Lp_chr2_0G13990
- V3.Lp_chr3_0G18108
- V3.Lp_chr7_0.1G4566
- V3.Lp_chr7_0.1G11046
- V3.Lp_chr5_0G13042
- V3.Lp_chr7_0.1G7408
- V3.Lp_chr1_0G10004
- V3.Lp_chr2_0G16814
- V3.Lp_chr7_0.1G6462
- V3.Lp_chr3_0G948
- V3.Lp_chr4_0G19626
- V3.Lp_chr7_0.1G1912
- V3.Lp_chr7_0.1G6000
- V3.Lp_chr4_0G29856
- V3.Lp_chr4_0G7156
- V3.Lp_chr1_0G15448
- V3.Lp_chr3_0G14906
- V3.Lp_chr6_0G19546
- V3.Lp_scaffold_279G52
- V3.Lp_chr2_0G5912
- V3.Lp_chr3_0G10918
- V3.Lp_chr5_0G4194
- V3.Lp_chr4_0G7162
- V3.Lp_chr3_0G16978
- V3.Lp_chr3_0G18110
- V3.Lp_chr4_0G6760
- V3.Lp_chr4_0G12156
- V3.Lp_chr4_0G4596
- V3.Lp_chr3_0G17406
- V3.Lp_chr5_0G18586
- V3.Lp_chr6_0G2936
- V3.Lp_chr1_0G666
- V3.Lp_chr2_0G9198
- V3.Lp_chr4_0G27306
- V3.Lp_chr7_0.1G9400
- V3.Lp_chr7_0.1G5580
- V3.Lp_chr7_0.1G5998
- V3.Lp_chr1_0G10076
- V3.Lp_chr4_0G24378
- V3.Lp_chr4_0G8034
- V3.Lp_chr3_0G15844
- V3.Lp_chr1_0G18084
- V3.Lp_chr7_0.1G6844
- V3.Lp_chr1_0G4712
- V3.Lp_chr7_0.1G10912
- V3.Lp_chr1_0G12078
- V3.Lp_chr3_0G16980
- V3.Lp_chr5_0G7338
- V3.Lp_chr4_0G13366
- V3.Lp_chr4_0G24702
- V3.Lp_chr7_0.1G1986
- V3.Lp_chr1_0G17824
- V3.Lp_chr7_0.1G3962
- V3.Lp_chr3_0G21380
- V3.Lp_chr7_0.1G3430
- V3.Lp_chr4_0G23184
- V3.Lp_chr4_0G29110
- V3.Lp_chr2_0G21618
- V3.Lp_chr1_0G6794
- V3.Lp_chr1_0G14314
- V3.Lp_chr4_0G19854
- V3.Lp_chr3_0G8396
- V3.Lp_chr2_0G6744
- V3.Lp_chr2_0G3630
- V3.Lp_chr2_0G10456
- V3.Lp_chr2_0G122
- V3.Lp_chr6_0G18402
- V3.Lp_chr2_0G3704
- V3.Lp_chr7_0.1G6140
- V3.Lp_chr2_0G20482
- V3.Lp_chr7_0.1G838
- V3.Lp_chr6_0G20042
- V3.Lp_chr5_0G17370
- V3.Lp_chr2_0G20494

Identifier: 2
Child terms with annotated genes: Cellular respiration > glycolysis (27); Cellular respiration > pyruvate oxidation (10); Cellular respiration > tricarboxylic acid cycle (35); Cellular respiration > oxidative phosphorylation (101)
